Reactions with no subsystem in Eremothecium sinecaudum (part 13 of 15)
Subsystem of ecModel_batch (Yeast-Species-GEMs, ec_Eremothecium_sinecaudum_GEM), a genome-scale metabolic model of Eremothecium sinecaudum. It holds 2982 reactions and 502 genes.

2480. 1-phosphatidyl-1D-myo-inositol 4,5-bisphosphate (1-16:0, 2-16:1) transport, nucleus-cytoplasm (r_3632)
   1-phosphatidyl-1D-myo-inositol 4,5-bisphosphate (1-16:0, 2-16:1) [nucleus] → 1-phosphatidyl-1D-myo-inositol 4,5-bisphosphate (1-16:0, 2-16:1) [cytoplasm]

2481. 1-phosphatidyl-1D-myo-inositol 4,5-bisphosphate (1-16:1, 2-16:1) transport, cell envelope-cytoplasm (r_3617)
   1-phosphatidyl-1D-myo-inositol 4,5-bisphosphate (1-16:1, 2-16:1) [cell envelope] → 1-phosphatidyl-1D-myo-inositol 4,5-bisphosphate (1-16:1, 2-16:1) [cytoplasm]

2482. 1-phosphatidyl-1D-myo-inositol 4,5-bisphosphate (1-16:1, 2-16:1) transport, cell envelope-cytoplasm (reversible) (r_3617_REV)
   1-phosphatidyl-1D-myo-inositol 4,5-bisphosphate (1-16:1, 2-16:1) [cytoplasm] → 1-phosphatidyl-1D-myo-inositol 4,5-bisphosphate (1-16:1, 2-16:1) [cell envelope]

2483. 1-phosphatidyl-1D-myo-inositol 4,5-bisphosphate (1-16:1, 2-16:1) transport, cell envelope-ER membrane (r_3920)
   1-phosphatidyl-1D-myo-inositol 4,5-bisphosphate (1-16:1, 2-16:1) [cell envelope] → 1-phosphatidyl-1D-myo-inositol 4,5-bisphosphate (1-16:1, 2-16:1) [endoplasmic reticulum membrane]

2484. 1-phosphatidyl-1D-myo-inositol 4,5-bisphosphate (1-16:1, 2-16:1) transport, cell envelope-ER membrane (reversible) (r_3920_REV)
   1-phosphatidyl-1D-myo-inositol 4,5-bisphosphate (1-16:1, 2-16:1) [endoplasmic reticulum membrane] → 1-phosphatidyl-1D-myo-inositol 4,5-bisphosphate (1-16:1, 2-16:1) [cell envelope]

2485. 1-phosphatidyl-1D-myo-inositol 4,5-bisphosphate (1-16:1, 2-16:1) transport, nucleus-cytoplasm (reversible) (r_3633_REV)
   1-phosphatidyl-1D-myo-inositol 4,5-bisphosphate (1-16:1, 2-16:1) [cytoplasm] → 1-phosphatidyl-1D-myo-inositol 4,5-bisphosphate (1-16:1, 2-16:1) [nucleus]

2486. 1-phosphatidyl-1D-myo-inositol 4,5-bisphosphate (1-16:1, 2-16:1) transport, nucleus-cytoplasm (r_3633)
   1-phosphatidyl-1D-myo-inositol 4,5-bisphosphate (1-16:1, 2-16:1) [nucleus] → 1-phosphatidyl-1D-myo-inositol 4,5-bisphosphate (1-16:1, 2-16:1) [cytoplasm]

2487. 1-phosphatidyl-1D-myo-inositol 4,5-bisphosphate (1-18:0, 2-16:1) transport, cell envelope-cytoplasm (r_3618)
   1-phosphatidyl-1D-myo-inositol 4,5-bisphosphate (1-18:0, 2-16:1) [cell envelope] → 1-phosphatidyl-1D-myo-inositol 4,5-bisphosphate (1-18:0, 2-16:1) [cytoplasm]

2488. 1-phosphatidyl-1D-myo-inositol 4,5-bisphosphate (1-18:0, 2-16:1) transport, cell envelope-cytoplasm (reversible) (r_3618_REV)
   1-phosphatidyl-1D-myo-inositol 4,5-bisphosphate (1-18:0, 2-16:1) [cytoplasm] → 1-phosphatidyl-1D-myo-inositol 4,5-bisphosphate (1-18:0, 2-16:1) [cell envelope]

2489. 1-phosphatidyl-1D-myo-inositol 4,5-bisphosphate (1-18:0, 2-16:1) transport, cell envelope-ER membrane (r_3921)
   1-phosphatidyl-1D-myo-inositol 4,5-bisphosphate (1-18:0, 2-16:1) [cell envelope] → 1-phosphatidyl-1D-myo-inositol 4,5-bisphosphate (1-18:0, 2-16:1) [endoplasmic reticulum membrane]

2490. 1-phosphatidyl-1D-myo-inositol 4,5-bisphosphate (1-18:0, 2-16:1) transport, cell envelope-ER membrane (reversible) (r_3921_REV)
   1-phosphatidyl-1D-myo-inositol 4,5-bisphosphate (1-18:0, 2-16:1) [endoplasmic reticulum membrane] → 1-phosphatidyl-1D-myo-inositol 4,5-bisphosphate (1-18:0, 2-16:1) [cell envelope]

2491. 1-phosphatidyl-1D-myo-inositol 4,5-bisphosphate (1-18:0, 2-16:1) transport, nucleus-cytoplasm (reversible) (r_3634_REV)
   1-phosphatidyl-1D-myo-inositol 4,5-bisphosphate (1-18:0, 2-16:1) [cytoplasm] → 1-phosphatidyl-1D-myo-inositol 4,5-bisphosphate (1-18:0, 2-16:1) [nucleus]

2492. 1-phosphatidyl-1D-myo-inositol 4,5-bisphosphate (1-18:0, 2-16:1) transport, nucleus-cytoplasm (r_3634)
   1-phosphatidyl-1D-myo-inositol 4,5-bisphosphate (1-18:0, 2-16:1) [nucleus] → 1-phosphatidyl-1D-myo-inositol 4,5-bisphosphate (1-18:0, 2-16:1) [cytoplasm]

2493. 1-phosphatidyl-1D-myo-inositol 4,5-bisphosphate (1-18:1, 2-16:1) transport, cell envelope-cytoplasm (r_3619)
   1-phosphatidyl-1D-myo-inositol 4,5-bisphosphate (1-18:1, 2-16:1) [cell envelope] → 1-phosphatidyl-1D-myo-inositol 4,5-bisphosphate (1-18:1, 2-16:1) [cytoplasm]

2494. 1-phosphatidyl-1D-myo-inositol 4,5-bisphosphate (1-18:1, 2-16:1) transport, cell envelope-cytoplasm (reversible) (r_3619_REV)
   1-phosphatidyl-1D-myo-inositol 4,5-bisphosphate (1-18:1, 2-16:1) [cytoplasm] → 1-phosphatidyl-1D-myo-inositol 4,5-bisphosphate (1-18:1, 2-16:1) [cell envelope]

2495. 1-phosphatidyl-1D-myo-inositol 4,5-bisphosphate (1-18:1, 2-16:1) transport, cell envelope-ER membrane (r_3922)
   1-phosphatidyl-1D-myo-inositol 4,5-bisphosphate (1-18:1, 2-16:1) [cell envelope] → 1-phosphatidyl-1D-myo-inositol 4,5-bisphosphate (1-18:1, 2-16:1) [endoplasmic reticulum membrane]

2496. 1-phosphatidyl-1D-myo-inositol 4,5-bisphosphate (1-18:1, 2-16:1) transport, cell envelope-ER membrane (reversible) (r_3922_REV)
   1-phosphatidyl-1D-myo-inositol 4,5-bisphosphate (1-18:1, 2-16:1) [endoplasmic reticulum membrane] → 1-phosphatidyl-1D-myo-inositol 4,5-bisphosphate (1-18:1, 2-16:1) [cell envelope]

2497. 1-phosphatidyl-1D-myo-inositol 4,5-bisphosphate (1-18:1, 2-16:1) transport, nucleus-cytoplasm (reversible) (r_3635_REV)
   1-phosphatidyl-1D-myo-inositol 4,5-bisphosphate (1-18:1, 2-16:1) [cytoplasm] → 1-phosphatidyl-1D-myo-inositol 4,5-bisphosphate (1-18:1, 2-16:1) [nucleus]

2498. 1-phosphatidyl-1D-myo-inositol 4,5-bisphosphate (1-18:1, 2-16:1) transport, nucleus-cytoplasm (r_3635)
   1-phosphatidyl-1D-myo-inositol 4,5-bisphosphate (1-18:1, 2-16:1) [nucleus] → 1-phosphatidyl-1D-myo-inositol 4,5-bisphosphate (1-18:1, 2-16:1) [cytoplasm]

2499. 1-phosphatidyl-1D-myo-inositol 4,5-bisphosphate (1-16:0, 2-18:1) transport, cell envelope-cytoplasm (r_3620)
   1-phosphatidyl-1D-myo-inositol 4,5-bisphosphate (1-16:0, 2-18:1) [cell envelope] → 1-phosphatidyl-1D-myo-inositol 4,5-bisphosphate (1-16:0, 2-18:1) [cytoplasm]

2500. 1-phosphatidyl-1D-myo-inositol 4,5-bisphosphate (1-16:0, 2-18:1) transport, cell envelope-cytoplasm (reversible) (r_3620_REV)
   1-phosphatidyl-1D-myo-inositol 4,5-bisphosphate (1-16:0, 2-18:1) [cytoplasm] → 1-phosphatidyl-1D-myo-inositol 4,5-bisphosphate (1-16:0, 2-18:1) [cell envelope]

2501. 1-phosphatidyl-1D-myo-inositol 4,5-bisphosphate (1-16:0, 2-18:1) transport, cell envelope-ER membrane (r_3923)
   1-phosphatidyl-1D-myo-inositol 4,5-bisphosphate (1-16:0, 2-18:1) [cell envelope] → 1-phosphatidyl-1D-myo-inositol 4,5-bisphosphate (1-16:0, 2-18:1) [endoplasmic reticulum membrane]

2502. 1-phosphatidyl-1D-myo-inositol 4,5-bisphosphate (1-16:0, 2-18:1) transport, cell envelope-ER membrane (reversible) (r_3923_REV)
   1-phosphatidyl-1D-myo-inositol 4,5-bisphosphate (1-16:0, 2-18:1) [endoplasmic reticulum membrane] → 1-phosphatidyl-1D-myo-inositol 4,5-bisphosphate (1-16:0, 2-18:1) [cell envelope]

2503. 1-phosphatidyl-1D-myo-inositol 4,5-bisphosphate (1-16:0, 2-18:1) transport, nucleus-cytoplasm (reversible) (r_3636_REV)
   1-phosphatidyl-1D-myo-inositol 4,5-bisphosphate (1-16:0, 2-18:1) [cytoplasm] → 1-phosphatidyl-1D-myo-inositol 4,5-bisphosphate (1-16:0, 2-18:1) [nucleus]

2504. 1-phosphatidyl-1D-myo-inositol 4,5-bisphosphate (1-16:0, 2-18:1) transport, nucleus-cytoplasm (r_3636)
   1-phosphatidyl-1D-myo-inositol 4,5-bisphosphate (1-16:0, 2-18:1) [nucleus] → 1-phosphatidyl-1D-myo-inositol 4,5-bisphosphate (1-16:0, 2-18:1) [cytoplasm]

2505. 1-phosphatidyl-1D-myo-inositol 4,5-bisphosphate (1-16:1, 2-18:1) transport, cell envelope-cytoplasm (r_3621)
   1-phosphatidyl-1D-myo-inositol 4,5-bisphosphate (1-16:1, 2-18:1) [cell envelope] → 1-phosphatidyl-1D-myo-inositol 4,5-bisphosphate (1-16:1, 2-18:1) [cytoplasm]

2506. 1-phosphatidyl-1D-myo-inositol 4,5-bisphosphate (1-16:1, 2-18:1) transport, cell envelope-cytoplasm (reversible) (r_3621_REV)
   1-phosphatidyl-1D-myo-inositol 4,5-bisphosphate (1-16:1, 2-18:1) [cytoplasm] → 1-phosphatidyl-1D-myo-inositol 4,5-bisphosphate (1-16:1, 2-18:1) [cell envelope]

2507. 1-phosphatidyl-1D-myo-inositol 4,5-bisphosphate (1-16:1, 2-18:1) transport, cell envelope-ER membrane (r_3924)
   1-phosphatidyl-1D-myo-inositol 4,5-bisphosphate (1-16:1, 2-18:1) [cell envelope] → 1-phosphatidyl-1D-myo-inositol 4,5-bisphosphate (1-16:1, 2-18:1) [endoplasmic reticulum membrane]

2508. 1-phosphatidyl-1D-myo-inositol 4,5-bisphosphate (1-16:1, 2-18:1) transport, cell envelope-ER membrane (reversible) (r_3924_REV)
   1-phosphatidyl-1D-myo-inositol 4,5-bisphosphate (1-16:1, 2-18:1) [endoplasmic reticulum membrane] → 1-phosphatidyl-1D-myo-inositol 4,5-bisphosphate (1-16:1, 2-18:1) [cell envelope]

2509. 1-phosphatidyl-1D-myo-inositol 4,5-bisphosphate (1-16:1, 2-18:1) transport, nucleus-cytoplasm (reversible) (r_3637_REV)
   1-phosphatidyl-1D-myo-inositol 4,5-bisphosphate (1-16:1, 2-18:1) [cytoplasm] → 1-phosphatidyl-1D-myo-inositol 4,5-bisphosphate (1-16:1, 2-18:1) [nucleus]

2510. 1-phosphatidyl-1D-myo-inositol 4,5-bisphosphate (1-16:1, 2-18:1) transport, nucleus-cytoplasm (r_3637)
   1-phosphatidyl-1D-myo-inositol 4,5-bisphosphate (1-16:1, 2-18:1) [nucleus] → 1-phosphatidyl-1D-myo-inositol 4,5-bisphosphate (1-16:1, 2-18:1) [cytoplasm]

2511. 1-phosphatidyl-1D-myo-inositol 4,5-bisphosphate (1-18:0, 2-18:1) transport, cell envelope-cytoplasm (r_3622)
   1-phosphatidyl-1D-myo-inositol 4,5-bisphosphate (1-18:0, 2-18:1) [cell envelope] → 1-phosphatidyl-1D-myo-inositol 4,5-bisphosphate (1-18:0, 2-18:1) [cytoplasm]

2512. 1-phosphatidyl-1D-myo-inositol 4,5-bisphosphate (1-18:0, 2-18:1) transport, cell envelope-cytoplasm (reversible) (r_3622_REV)
   1-phosphatidyl-1D-myo-inositol 4,5-bisphosphate (1-18:0, 2-18:1) [cytoplasm] → 1-phosphatidyl-1D-myo-inositol 4,5-bisphosphate (1-18:0, 2-18:1) [cell envelope]

2513. 1-phosphatidyl-1D-myo-inositol 4,5-bisphosphate (1-18:0, 2-18:1) transport, cell envelope-ER membrane (r_3925)
   1-phosphatidyl-1D-myo-inositol 4,5-bisphosphate (1-18:0, 2-18:1) [cell envelope] → 1-phosphatidyl-1D-myo-inositol 4,5-bisphosphate (1-18:0, 2-18:1) [endoplasmic reticulum membrane]

2514. 1-phosphatidyl-1D-myo-inositol 4,5-bisphosphate (1-18:0, 2-18:1) transport, cell envelope-ER membrane (reversible) (r_3925_REV)
   1-phosphatidyl-1D-myo-inositol 4,5-bisphosphate (1-18:0, 2-18:1) [endoplasmic reticulum membrane] → 1-phosphatidyl-1D-myo-inositol 4,5-bisphosphate (1-18:0, 2-18:1) [cell envelope]

2515. 1-phosphatidyl-1D-myo-inositol 4,5-bisphosphate (1-18:0, 2-18:1) transport, nucleus-cytoplasm (reversible) (r_3638_REV)
   1-phosphatidyl-1D-myo-inositol 4,5-bisphosphate (1-18:0, 2-18:1) [cytoplasm] → 1-phosphatidyl-1D-myo-inositol 4,5-bisphosphate (1-18:0, 2-18:1) [nucleus]

2516. 1-phosphatidyl-1D-myo-inositol 4,5-bisphosphate (1-18:0, 2-18:1) transport, nucleus-cytoplasm (r_3638)
   1-phosphatidyl-1D-myo-inositol 4,5-bisphosphate (1-18:0, 2-18:1) [nucleus] → 1-phosphatidyl-1D-myo-inositol 4,5-bisphosphate (1-18:0, 2-18:1) [cytoplasm]

2517. 1-phosphatidyl-1D-myo-inositol 4,5-bisphosphate (1-18:1, 2-18:1) transport, cell envelope-cytoplasm (r_3623)
   1-phosphatidyl-1D-myo-inositol 4,5-bisphosphate (1-18:1, 2-18:1) [cell envelope] → 1-phosphatidyl-1D-myo-inositol 4,5-bisphosphate (1-18:1, 2-18:1) [cytoplasm]

2518. 1-phosphatidyl-1D-myo-inositol 4,5-bisphosphate (1-18:1, 2-18:1) transport, cell envelope-cytoplasm (reversible) (r_3623_REV)
   1-phosphatidyl-1D-myo-inositol 4,5-bisphosphate (1-18:1, 2-18:1) [cytoplasm] → 1-phosphatidyl-1D-myo-inositol 4,5-bisphosphate (1-18:1, 2-18:1) [cell envelope]

2519. 1-phosphatidyl-1D-myo-inositol 4,5-bisphosphate (1-18:1, 2-18:1) transport, cell envelope-ER membrane (r_3926)
   1-phosphatidyl-1D-myo-inositol 4,5-bisphosphate (1-18:1, 2-18:1) [cell envelope] → 1-phosphatidyl-1D-myo-inositol 4,5-bisphosphate (1-18:1, 2-18:1) [endoplasmic reticulum membrane]

2520. 1-phosphatidyl-1D-myo-inositol 4,5-bisphosphate (1-18:1, 2-18:1) transport, cell envelope-ER membrane (reversible) (r_3926_REV)
   1-phosphatidyl-1D-myo-inositol 4,5-bisphosphate (1-18:1, 2-18:1) [endoplasmic reticulum membrane] → 1-phosphatidyl-1D-myo-inositol 4,5-bisphosphate (1-18:1, 2-18:1) [cell envelope]

2521. 1-phosphatidyl-1D-myo-inositol 4,5-bisphosphate (1-18:1, 2-18:1) transport, nucleus-cytoplasm (reversible) (r_3639_REV)
   1-phosphatidyl-1D-myo-inositol 4,5-bisphosphate (1-18:1, 2-18:1) [cytoplasm] → 1-phosphatidyl-1D-myo-inositol 4,5-bisphosphate (1-18:1, 2-18:1) [nucleus]

2522. 1-phosphatidyl-1D-myo-inositol 4,5-bisphosphate (1-18:1, 2-18:1) transport, nucleus-cytoplasm (r_3639)
   1-phosphatidyl-1D-myo-inositol 4,5-bisphosphate (1-18:1, 2-18:1) [nucleus] → 1-phosphatidyl-1D-myo-inositol 4,5-bisphosphate (1-18:1, 2-18:1) [cytoplasm]

2523. 1-phosphatidyl-1D-myo-inositol 4-phosphate (1-16:0, 2-16:1) transport, cell envelope-cytoplasm (r_3624)
   1-phosphatidyl-1D-myo-inositol 4-phosphate (1-16:0, 2-16:1) [cell envelope] → 1-phosphatidyl-1D-myo-inositol 4-phosphate (1-16:0, 2-16:1) [cytoplasm]

2524. 1-phosphatidyl-1D-myo-inositol 4-phosphate (1-16:0, 2-16:1) transport, cell envelope-cytoplasm (reversible) (r_3624_REV)
   1-phosphatidyl-1D-myo-inositol 4-phosphate (1-16:0, 2-16:1) [cytoplasm] → 1-phosphatidyl-1D-myo-inositol 4-phosphate (1-16:0, 2-16:1) [cell envelope]

2525. 1-phosphatidyl-1D-myo-inositol 4-phosphate (1-16:0, 2-16:1) transport, cell envelope-ER membrane (r_3911)
   1-phosphatidyl-1D-myo-inositol 4-phosphate (1-16:0, 2-16:1) [cell envelope] → 1-phosphatidyl-1D-myo-inositol 4-phosphate (1-16:0, 2-16:1) [endoplasmic reticulum membrane]

2526. 1-phosphatidyl-1D-myo-inositol 4-phosphate (1-16:0, 2-16:1) transport, cell envelope-ER membrane (reversible) (r_3911_REV)
   1-phosphatidyl-1D-myo-inositol 4-phosphate (1-16:0, 2-16:1) [endoplasmic reticulum membrane] → 1-phosphatidyl-1D-myo-inositol 4-phosphate (1-16:0, 2-16:1) [cell envelope]

2527. 1-phosphatidyl-1D-myo-inositol 4-phosphate (1-16:1, 2-16:1) transport, cell envelope-cytoplasm (r_3625)
   1-phosphatidyl-1D-myo-inositol 4-phosphate (1-16:1, 2-16:1) [cell envelope] → 1-phosphatidyl-1D-myo-inositol 4-phosphate (1-16:1, 2-16:1) [cytoplasm]

2528. 1-phosphatidyl-1D-myo-inositol 4-phosphate (1-16:1, 2-16:1) transport, cell envelope-cytoplasm (reversible) (r_3625_REV)
   1-phosphatidyl-1D-myo-inositol 4-phosphate (1-16:1, 2-16:1) [cytoplasm] → 1-phosphatidyl-1D-myo-inositol 4-phosphate (1-16:1, 2-16:1) [cell envelope]

2529. 1-phosphatidyl-1D-myo-inositol 4-phosphate (1-16:1, 2-16:1) transport, cell envelope-ER membrane (r_3912)
   1-phosphatidyl-1D-myo-inositol 4-phosphate (1-16:1, 2-16:1) [cell envelope] → 1-phosphatidyl-1D-myo-inositol 4-phosphate (1-16:1, 2-16:1) [endoplasmic reticulum membrane]

2530. 1-phosphatidyl-1D-myo-inositol 4-phosphate (1-16:1, 2-16:1) transport, cell envelope-ER membrane (reversible) (r_3912_REV)
   1-phosphatidyl-1D-myo-inositol 4-phosphate (1-16:1, 2-16:1) [endoplasmic reticulum membrane] → 1-phosphatidyl-1D-myo-inositol 4-phosphate (1-16:1, 2-16:1) [cell envelope]

2531. 1-phosphatidyl-1D-myo-inositol 4-phosphate (1-18:0, 2-16:1) transport, cell envelope-cytoplasm (r_3626)
   1-phosphatidyl-1D-myo-inositol 4-phosphate (1-18:0, 2-16:1) [cell envelope] → 1-phosphatidyl-1D-myo-inositol 4-phosphate (1-18:0, 2-16:1) [cytoplasm]

2532. 1-phosphatidyl-1D-myo-inositol 4-phosphate (1-18:0, 2-16:1) transport, cell envelope-cytoplasm (reversible) (r_3626_REV)
   1-phosphatidyl-1D-myo-inositol 4-phosphate (1-18:0, 2-16:1) [cytoplasm] → 1-phosphatidyl-1D-myo-inositol 4-phosphate (1-18:0, 2-16:1) [cell envelope]

2533. 1-phosphatidyl-1D-myo-inositol 4-phosphate (1-18:0, 2-16:1) transport, cell envelope-ER membrane (r_3913)
   1-phosphatidyl-1D-myo-inositol 4-phosphate (1-18:0, 2-16:1) [cell envelope] → 1-phosphatidyl-1D-myo-inositol 4-phosphate (1-18:0, 2-16:1) [endoplasmic reticulum membrane]

2534. 1-phosphatidyl-1D-myo-inositol 4-phosphate (1-18:0, 2-16:1) transport, cell envelope-ER membrane (reversible) (r_3913_REV)
   1-phosphatidyl-1D-myo-inositol 4-phosphate (1-18:0, 2-16:1) [endoplasmic reticulum membrane] → 1-phosphatidyl-1D-myo-inositol 4-phosphate (1-18:0, 2-16:1) [cell envelope]

2535. 1-phosphatidyl-1D-myo-inositol 4-phosphate (1-18:1, 2-16:1) transport, cell envelope-cytoplasm (r_3627)
   1-phosphatidyl-1D-myo-inositol 4-phosphate (1-18:1, 2-16:1) [cell envelope] → 1-phosphatidyl-1D-myo-inositol 4-phosphate (1-18:1, 2-16:1) [cytoplasm]

2536. 1-phosphatidyl-1D-myo-inositol 4-phosphate (1-18:1, 2-16:1) transport, cell envelope-cytoplasm (reversible) (r_3627_REV)
   1-phosphatidyl-1D-myo-inositol 4-phosphate (1-18:1, 2-16:1) [cytoplasm] → 1-phosphatidyl-1D-myo-inositol 4-phosphate (1-18:1, 2-16:1) [cell envelope]

2537. 1-phosphatidyl-1D-myo-inositol 4-phosphate (1-18:1, 2-16:1) transport, cell envelope-ER membrane (r_3914)
   1-phosphatidyl-1D-myo-inositol 4-phosphate (1-18:1, 2-16:1) [cell envelope] → 1-phosphatidyl-1D-myo-inositol 4-phosphate (1-18:1, 2-16:1) [endoplasmic reticulum membrane]

2538. 1-phosphatidyl-1D-myo-inositol 4-phosphate (1-18:1, 2-16:1) transport, cell envelope-ER membrane (reversible) (r_3914_REV)
   1-phosphatidyl-1D-myo-inositol 4-phosphate (1-18:1, 2-16:1) [endoplasmic reticulum membrane] → 1-phosphatidyl-1D-myo-inositol 4-phosphate (1-18:1, 2-16:1) [cell envelope]

2539. 1-phosphatidyl-1D-myo-inositol 4-phosphate (1-16:0, 2-18:1) transport, cell envelope-cytoplasm (r_3628)
   1-phosphatidyl-1D-myo-inositol 4-phosphate (1-16:0, 2-18:1) [cell envelope] → 1-phosphatidyl-1D-myo-inositol 4-phosphate (1-16:0, 2-18:1) [cytoplasm]

2540. 1-phosphatidyl-1D-myo-inositol 4-phosphate (1-16:0, 2-18:1) transport, cell envelope-cytoplasm (reversible) (r_3628_REV)
   1-phosphatidyl-1D-myo-inositol 4-phosphate (1-16:0, 2-18:1) [cytoplasm] → 1-phosphatidyl-1D-myo-inositol 4-phosphate (1-16:0, 2-18:1) [cell envelope]

2541. 1-phosphatidyl-1D-myo-inositol 4-phosphate (1-16:0, 2-18:1) transport, cell envelope-ER membrane (r_3915)
   1-phosphatidyl-1D-myo-inositol 4-phosphate (1-16:0, 2-18:1) [cell envelope] → 1-phosphatidyl-1D-myo-inositol 4-phosphate (1-16:0, 2-18:1) [endoplasmic reticulum membrane]

2542. 1-phosphatidyl-1D-myo-inositol 4-phosphate (1-16:0, 2-18:1) transport, cell envelope-ER membrane (reversible) (r_3915_REV)
   1-phosphatidyl-1D-myo-inositol 4-phosphate (1-16:0, 2-18:1) [endoplasmic reticulum membrane] → 1-phosphatidyl-1D-myo-inositol 4-phosphate (1-16:0, 2-18:1) [cell envelope]

2543. 1-phosphatidyl-1D-myo-inositol 4-phosphate (1-16:1, 2-18:1) transport, cell envelope-cytoplasm (r_3629)
   1-phosphatidyl-1D-myo-inositol 4-phosphate (1-16:1, 2-18:1) [cell envelope] → 1-phosphatidyl-1D-myo-inositol 4-phosphate (1-16:1, 2-18:1) [cytoplasm]

2544. 1-phosphatidyl-1D-myo-inositol 4-phosphate (1-16:1, 2-18:1) transport, cell envelope-cytoplasm (reversible) (r_3629_REV)
   1-phosphatidyl-1D-myo-inositol 4-phosphate (1-16:1, 2-18:1) [cytoplasm] → 1-phosphatidyl-1D-myo-inositol 4-phosphate (1-16:1, 2-18:1) [cell envelope]

2545. 1-phosphatidyl-1D-myo-inositol 4-phosphate (1-16:1, 2-18:1) transport, cell envelope-ER membrane (r_3916)
   1-phosphatidyl-1D-myo-inositol 4-phosphate (1-16:1, 2-18:1) [cell envelope] → 1-phosphatidyl-1D-myo-inositol 4-phosphate (1-16:1, 2-18:1) [endoplasmic reticulum membrane]

2546. 1-phosphatidyl-1D-myo-inositol 4-phosphate (1-16:1, 2-18:1) transport, cell envelope-ER membrane (reversible) (r_3916_REV)
   1-phosphatidyl-1D-myo-inositol 4-phosphate (1-16:1, 2-18:1) [endoplasmic reticulum membrane] → 1-phosphatidyl-1D-myo-inositol 4-phosphate (1-16:1, 2-18:1) [cell envelope]

2547. 1-phosphatidyl-1D-myo-inositol 4-phosphate (1-18:0, 2-18:1) transport, cell envelope-cytoplasm (r_3630)
   1-phosphatidyl-1D-myo-inositol 4-phosphate (1-18:0, 2-18:1) [cell envelope] → 1-phosphatidyl-1D-myo-inositol 4-phosphate (1-18:0, 2-18:1) [cytoplasm]

2548. 1-phosphatidyl-1D-myo-inositol 4-phosphate (1-18:0, 2-18:1) transport, cell envelope-cytoplasm (reversible) (r_3630_REV)
   1-phosphatidyl-1D-myo-inositol 4-phosphate (1-18:0, 2-18:1) [cytoplasm] → 1-phosphatidyl-1D-myo-inositol 4-phosphate (1-18:0, 2-18:1) [cell envelope]

2549. 1-phosphatidyl-1D-myo-inositol 4-phosphate (1-18:0, 2-18:1) transport, cell envelope-ER membrane (r_3917)
   1-phosphatidyl-1D-myo-inositol 4-phosphate (1-18:0, 2-18:1) [cell envelope] → 1-phosphatidyl-1D-myo-inositol 4-phosphate (1-18:0, 2-18:1) [endoplasmic reticulum membrane]

2550. 1-phosphatidyl-1D-myo-inositol 4-phosphate (1-18:0, 2-18:1) transport, cell envelope-ER membrane (reversible) (r_3917_REV)
   1-phosphatidyl-1D-myo-inositol 4-phosphate (1-18:0, 2-18:1) [endoplasmic reticulum membrane] → 1-phosphatidyl-1D-myo-inositol 4-phosphate (1-18:0, 2-18:1) [cell envelope]

2551. 1-phosphatidyl-1D-myo-inositol 4-phosphate (1-18:1, 2-18:1) transport, cell envelope-cytoplasm (r_3631)
   1-phosphatidyl-1D-myo-inositol 4-phosphate (1-18:1, 2-18:1) [cell envelope] → 1-phosphatidyl-1D-myo-inositol 4-phosphate (1-18:1, 2-18:1) [cytoplasm]

2552. 1-phosphatidyl-1D-myo-inositol 4-phosphate (1-18:1, 2-18:1) transport, cell envelope-cytoplasm (reversible) (r_3631_REV)
   1-phosphatidyl-1D-myo-inositol 4-phosphate (1-18:1, 2-18:1) [cytoplasm] → 1-phosphatidyl-1D-myo-inositol 4-phosphate (1-18:1, 2-18:1) [cell envelope]

2553. 1-phosphatidyl-1D-myo-inositol 4-phosphate (1-18:1, 2-18:1) transport, cell envelope-ER membrane (r_3918)
   1-phosphatidyl-1D-myo-inositol 4-phosphate (1-18:1, 2-18:1) [cell envelope] → 1-phosphatidyl-1D-myo-inositol 4-phosphate (1-18:1, 2-18:1) [endoplasmic reticulum membrane]

2554. 1-phosphatidyl-1D-myo-inositol 4-phosphate (1-18:1, 2-18:1) transport, cell envelope-ER membrane (reversible) (r_3918_REV)
   1-phosphatidyl-1D-myo-inositol 4-phosphate (1-18:1, 2-18:1) [endoplasmic reticulum membrane] → 1-phosphatidyl-1D-myo-inositol 4-phosphate (1-18:1, 2-18:1) [cell envelope]

2555. 1-phosphatidyl-1D-myo-inositol 3,5-bisphosphate (1-16:0, 2-16:1) transport, vacuolar membrane-cytoplasm (r_3654)
   1-phosphatidyl-1D-myo-inositol 3,5-bisphosphate (1-16:0, 2-16:1) [vacuolar membrane] → 1-phosphatidyl-1D-myo-inositol 3,5-bisphosphate (1-16:0, 2-16:1) [cytoplasm]

2556. 1-phosphatidyl-1D-myo-inositol 3,5-bisphosphate (1-16:0, 2-16:1) transport, vacuolar membrane-cytoplasm (reversible) (r_3654_REV)
   1-phosphatidyl-1D-myo-inositol 3,5-bisphosphate (1-16:0, 2-16:1) [cytoplasm] → 1-phosphatidyl-1D-myo-inositol 3,5-bisphosphate (1-16:0, 2-16:1) [vacuolar membrane]

2557. 1-phosphatidyl-1D-myo-inositol 3,5-bisphosphate (1-16:0, 2-16:1) transport, vacuolar membrane-cell envelope (r_3949)
   1-phosphatidyl-1D-myo-inositol 3,5-bisphosphate (1-16:0, 2-16:1) [vacuolar membrane] → 1-phosphatidyl-1D-myo-inositol 3,5-bisphosphate (1-16:0, 2-16:1) [cell envelope]

2558. 1-phosphatidyl-1D-myo-inositol 3,5-bisphosphate (1-16:0, 2-16:1) transport, vacuolar membrane-cell envelope (reversible) (r_3949_REV)
   1-phosphatidyl-1D-myo-inositol 3,5-bisphosphate (1-16:0, 2-16:1) [cell envelope] → 1-phosphatidyl-1D-myo-inositol 3,5-bisphosphate (1-16:0, 2-16:1) [vacuolar membrane]

2559. 1-phosphatidyl-1D-myo-inositol 3,5-bisphosphate (1-16:1, 2-16:1) transport, vacuolar membrane-cytoplasm (r_3655)
   1-phosphatidyl-1D-myo-inositol 3,5-bisphosphate (1-16:1, 2-16:1) [vacuolar membrane] → 1-phosphatidyl-1D-myo-inositol 3,5-bisphosphate (1-16:1, 2-16:1) [cytoplasm]

2560. 1-phosphatidyl-1D-myo-inositol 3,5-bisphosphate (1-16:1, 2-16:1) transport, vacuolar membrane-cytoplasm (reversible) (r_3655_REV)
   1-phosphatidyl-1D-myo-inositol 3,5-bisphosphate (1-16:1, 2-16:1) [cytoplasm] → 1-phosphatidyl-1D-myo-inositol 3,5-bisphosphate (1-16:1, 2-16:1) [vacuolar membrane]

2561. 1-phosphatidyl-1D-myo-inositol 3,5-bisphosphate (1-16:1, 2-16:1) transport, vacuolar membrane-cell envelope (r_3950)
   1-phosphatidyl-1D-myo-inositol 3,5-bisphosphate (1-16:1, 2-16:1) [vacuolar membrane] → 1-phosphatidyl-1D-myo-inositol 3,5-bisphosphate (1-16:1, 2-16:1) [cell envelope]

2562. 1-phosphatidyl-1D-myo-inositol 3,5-bisphosphate (1-16:1, 2-16:1) transport, vacuolar membrane-cell envelope (reversible) (r_3950_REV)
   1-phosphatidyl-1D-myo-inositol 3,5-bisphosphate (1-16:1, 2-16:1) [cell envelope] → 1-phosphatidyl-1D-myo-inositol 3,5-bisphosphate (1-16:1, 2-16:1) [vacuolar membrane]

2563. 1-phosphatidyl-1D-myo-inositol 3,5-bisphosphate (1-18:0, 2-16:1) transport, vacuolar membrane-cytoplasm (r_3656)
   1-phosphatidyl-1D-myo-inositol 3,5-bisphosphate (1-18:0, 2-16:1) [vacuolar membrane] → 1-phosphatidyl-1D-myo-inositol 3,5-bisphosphate (1-18:0, 2-16:1) [cytoplasm]

2564. 1-phosphatidyl-1D-myo-inositol 3,5-bisphosphate (1-18:0, 2-16:1) transport, vacuolar membrane-cytoplasm (reversible) (r_3656_REV)
   1-phosphatidyl-1D-myo-inositol 3,5-bisphosphate (1-18:0, 2-16:1) [cytoplasm] → 1-phosphatidyl-1D-myo-inositol 3,5-bisphosphate (1-18:0, 2-16:1) [vacuolar membrane]

2565. 1-phosphatidyl-1D-myo-inositol 3,5-bisphosphate (1-18:0, 2-16:1) transport, vacuolar membrane-cell envelope (r_3951)
   1-phosphatidyl-1D-myo-inositol 3,5-bisphosphate (1-18:0, 2-16:1) [vacuolar membrane] → 1-phosphatidyl-1D-myo-inositol 3,5-bisphosphate (1-18:0, 2-16:1) [cell envelope]

2566. 1-phosphatidyl-1D-myo-inositol 3,5-bisphosphate (1-18:0, 2-16:1) transport, vacuolar membrane-cell envelope (reversible) (r_3951_REV)
   1-phosphatidyl-1D-myo-inositol 3,5-bisphosphate (1-18:0, 2-16:1) [cell envelope] → 1-phosphatidyl-1D-myo-inositol 3,5-bisphosphate (1-18:0, 2-16:1) [vacuolar membrane]

2567. 1-phosphatidyl-1D-myo-inositol 3,5-bisphosphate (1-18:1, 2-16:1) transport, vacuolar membrane-cytoplasm (r_3657)
   1-phosphatidyl-1D-myo-inositol 3,5-bisphosphate (1-18:1, 2-16:1) [vacuolar membrane] → 1-phosphatidyl-1D-myo-inositol 3,5-bisphosphate (1-18:1, 2-16:1) [cytoplasm]

2568. 1-phosphatidyl-1D-myo-inositol 3,5-bisphosphate (1-18:1, 2-16:1) transport, vacuolar membrane-cytoplasm (reversible) (r_3657_REV)
   1-phosphatidyl-1D-myo-inositol 3,5-bisphosphate (1-18:1, 2-16:1) [cytoplasm] → 1-phosphatidyl-1D-myo-inositol 3,5-bisphosphate (1-18:1, 2-16:1) [vacuolar membrane]

2569. 1-phosphatidyl-1D-myo-inositol 3,5-bisphosphate (1-18:1, 2-16:1) transport, vacuolar membrane-cell envelope (r_3952)
   1-phosphatidyl-1D-myo-inositol 3,5-bisphosphate (1-18:1, 2-16:1) [vacuolar membrane] → 1-phosphatidyl-1D-myo-inositol 3,5-bisphosphate (1-18:1, 2-16:1) [cell envelope]

2570. 1-phosphatidyl-1D-myo-inositol 3,5-bisphosphate (1-18:1, 2-16:1) transport, vacuolar membrane-cell envelope (reversible) (r_3952_REV)
   1-phosphatidyl-1D-myo-inositol 3,5-bisphosphate (1-18:1, 2-16:1) [cell envelope] → 1-phosphatidyl-1D-myo-inositol 3,5-bisphosphate (1-18:1, 2-16:1) [vacuolar membrane]

2571. 1-phosphatidyl-1D-myo-inositol 3,5-bisphosphate (1-16:0, 2-18:1) transport, vacuolar membrane-cytoplasm (r_3658)
   1-phosphatidyl-1D-myo-inositol 3,5-bisphosphate (1-16:0, 2-18:1) [vacuolar membrane] → 1-phosphatidyl-1D-myo-inositol 3,5-bisphosphate (1-16:0, 2-18:1) [cytoplasm]

2572. 1-phosphatidyl-1D-myo-inositol 3,5-bisphosphate (1-16:0, 2-18:1) transport, vacuolar membrane-cytoplasm (reversible) (r_3658_REV)
   1-phosphatidyl-1D-myo-inositol 3,5-bisphosphate (1-16:0, 2-18:1) [cytoplasm] → 1-phosphatidyl-1D-myo-inositol 3,5-bisphosphate (1-16:0, 2-18:1) [vacuolar membrane]

2573. 1-phosphatidyl-1D-myo-inositol 3,5-bisphosphate (1-16:0, 2-18:1) transport, vacuolar membrane-cell envelope (r_3953)
   1-phosphatidyl-1D-myo-inositol 3,5-bisphosphate (1-16:0, 2-18:1) [vacuolar membrane] → 1-phosphatidyl-1D-myo-inositol 3,5-bisphosphate (1-16:0, 2-18:1) [cell envelope]

2574. 1-phosphatidyl-1D-myo-inositol 3,5-bisphosphate (1-16:0, 2-18:1) transport, vacuolar membrane-cell envelope (reversible) (r_3953_REV)
   1-phosphatidyl-1D-myo-inositol 3,5-bisphosphate (1-16:0, 2-18:1) [cell envelope] → 1-phosphatidyl-1D-myo-inositol 3,5-bisphosphate (1-16:0, 2-18:1) [vacuolar membrane]

2575. 1-phosphatidyl-1D-myo-inositol 3,5-bisphosphate (1-16:1, 2-18:1) transport, vacuolar membrane-cytoplasm (r_3659)
   1-phosphatidyl-1D-myo-inositol 3,5-bisphosphate (1-16:1, 2-18:1) [vacuolar membrane] → 1-phosphatidyl-1D-myo-inositol 3,5-bisphosphate (1-16:1, 2-18:1) [cytoplasm]

2576. 1-phosphatidyl-1D-myo-inositol 3,5-bisphosphate (1-16:1, 2-18:1) transport, vacuolar membrane-cytoplasm (reversible) (r_3659_REV)
   1-phosphatidyl-1D-myo-inositol 3,5-bisphosphate (1-16:1, 2-18:1) [cytoplasm] → 1-phosphatidyl-1D-myo-inositol 3,5-bisphosphate (1-16:1, 2-18:1) [vacuolar membrane]

2577. 1-phosphatidyl-1D-myo-inositol 3,5-bisphosphate (1-16:1, 2-18:1) transport, vacuolar membrane-cell envelope (r_3954)
   1-phosphatidyl-1D-myo-inositol 3,5-bisphosphate (1-16:1, 2-18:1) [vacuolar membrane] → 1-phosphatidyl-1D-myo-inositol 3,5-bisphosphate (1-16:1, 2-18:1) [cell envelope]

2578. 1-phosphatidyl-1D-myo-inositol 3,5-bisphosphate (1-16:1, 2-18:1) transport, vacuolar membrane-cell envelope (reversible) (r_3954_REV)
   1-phosphatidyl-1D-myo-inositol 3,5-bisphosphate (1-16:1, 2-18:1) [cell envelope] → 1-phosphatidyl-1D-myo-inositol 3,5-bisphosphate (1-16:1, 2-18:1) [vacuolar membrane]

2579. 1-phosphatidyl-1D-myo-inositol 3,5-bisphosphate (1-18:0, 2-18:1) transport, vacuolar membrane-cytoplasm (r_3660)
   1-phosphatidyl-1D-myo-inositol 3,5-bisphosphate (1-18:0, 2-18:1) [vacuolar membrane] → 1-phosphatidyl-1D-myo-inositol 3,5-bisphosphate (1-18:0, 2-18:1) [cytoplasm]

2580. 1-phosphatidyl-1D-myo-inositol 3,5-bisphosphate (1-18:0, 2-18:1) transport, vacuolar membrane-cytoplasm (reversible) (r_3660_REV)
   1-phosphatidyl-1D-myo-inositol 3,5-bisphosphate (1-18:0, 2-18:1) [cytoplasm] → 1-phosphatidyl-1D-myo-inositol 3,5-bisphosphate (1-18:0, 2-18:1) [vacuolar membrane]

2581. 1-phosphatidyl-1D-myo-inositol 3,5-bisphosphate (1-18:0, 2-18:1) transport, vacuolar membrane-cell envelope (r_3955)
   1-phosphatidyl-1D-myo-inositol 3,5-bisphosphate (1-18:0, 2-18:1) [vacuolar membrane] → 1-phosphatidyl-1D-myo-inositol 3,5-bisphosphate (1-18:0, 2-18:1) [cell envelope]

2582. 1-phosphatidyl-1D-myo-inositol 3,5-bisphosphate (1-18:0, 2-18:1) transport, vacuolar membrane-cell envelope (reversible) (r_3955_REV)
   1-phosphatidyl-1D-myo-inositol 3,5-bisphosphate (1-18:0, 2-18:1) [cell envelope] → 1-phosphatidyl-1D-myo-inositol 3,5-bisphosphate (1-18:0, 2-18:1) [vacuolar membrane]

2583. 1-phosphatidyl-1D-myo-inositol 3,5-bisphosphate (1-18:1, 2-18:1) transport, vacuolar membrane-cytoplasm (r_3661)
   1-phosphatidyl-1D-myo-inositol 3,5-bisphosphate (1-18:1, 2-18:1) [vacuolar membrane] → 1-phosphatidyl-1D-myo-inositol 3,5-bisphosphate (1-18:1, 2-18:1) [cytoplasm]

2584. 1-phosphatidyl-1D-myo-inositol 3,5-bisphosphate (1-18:1, 2-18:1) transport, vacuolar membrane-cytoplasm (reversible) (r_3661_REV)
   1-phosphatidyl-1D-myo-inositol 3,5-bisphosphate (1-18:1, 2-18:1) [cytoplasm] → 1-phosphatidyl-1D-myo-inositol 3,5-bisphosphate (1-18:1, 2-18:1) [vacuolar membrane]

2585. 1-phosphatidyl-1D-myo-inositol 3,5-bisphosphate (1-18:1, 2-18:1) transport, vacuolar membrane-cell envelope (r_3956)
   1-phosphatidyl-1D-myo-inositol 3,5-bisphosphate (1-18:1, 2-18:1) [vacuolar membrane] → 1-phosphatidyl-1D-myo-inositol 3,5-bisphosphate (1-18:1, 2-18:1) [cell envelope]

2586. 1-phosphatidyl-1D-myo-inositol 3,5-bisphosphate (1-18:1, 2-18:1) transport, vacuolar membrane-cell envelope (reversible) (r_3956_REV)
   1-phosphatidyl-1D-myo-inositol 3,5-bisphosphate (1-18:1, 2-18:1) [cell envelope] → 1-phosphatidyl-1D-myo-inositol 3,5-bisphosphate (1-18:1, 2-18:1) [vacuolar membrane]

2587. TAG (1-16:0, 2-16:1, 3-16:0) transport, ER membrane-lipid particle (r_3685)
   triglyceride (1-16:0, 2-16:1, 3-16:0) [endoplasmic reticulum membrane] → triglyceride (1-16:0, 2-16:1, 3-16:0) [lipid particle]

2588. TAG (1-16:0, 2-16:1, 3-16:0) transport, ER membrane-lipid particle (reversible) (r_3685_REV)
   triglyceride (1-16:0, 2-16:1, 3-16:0) [lipid particle] → triglyceride (1-16:0, 2-16:1, 3-16:0) [endoplasmic reticulum membrane]

2589. TAG (1-16:0, 2-16:1, 3-16:1) transport, ER membrane-lipid particle (r_3686)
   triglyceride (1-16:0, 2-16:1, 3-16:1) [endoplasmic reticulum membrane] → triglyceride (1-16:0, 2-16:1, 3-16:1) [lipid particle]

2590. TAG (1-16:0, 2-16:1, 3-16:1) transport, ER membrane-lipid particle (reversible) (r_3686_REV)
   triglyceride (1-16:0, 2-16:1, 3-16:1) [lipid particle] → triglyceride (1-16:0, 2-16:1, 3-16:1) [endoplasmic reticulum membrane]

2591. TAG (1-16:0, 2-16:1, 3-18:0) transport, ER membrane-lipid particle (r_3687)
   triglyceride (1-16:0, 2-16:1, 3-18:0) [endoplasmic reticulum membrane] → triglyceride (1-16:0, 2-16:1, 3-18:0) [lipid particle]

2592. TAG (1-16:0, 2-16:1, 3-18:0) transport, ER membrane-lipid particle (reversible) (r_3687_REV)
   triglyceride (1-16:0, 2-16:1, 3-18:0) [lipid particle] → triglyceride (1-16:0, 2-16:1, 3-18:0) [endoplasmic reticulum membrane]

2593. TAG (1-16:0, 2-16:1, 3-18:1) transport, ER membrane-lipid particle (r_3688)
   triglyceride (1-16:0, 2-16:1, 3-18:1) [endoplasmic reticulum membrane] → triglyceride (1-16:0, 2-16:1, 3-18:1) [lipid particle]

2594. TAG (1-16:0, 2-16:1, 3-18:1) transport, ER membrane-lipid particle (reversible) (r_3688_REV)
   triglyceride (1-16:0, 2-16:1, 3-18:1) [lipid particle] → triglyceride (1-16:0, 2-16:1, 3-18:1) [endoplasmic reticulum membrane]

2595. TAG (1-16:1, 2-16:1, 3-16:0) transport, ER membrane-lipid particle (r_3689)
   triglyceride (1-16:1, 2-16:1, 3-16:0) [endoplasmic reticulum membrane] → triglyceride (1-16:1, 2-16:1, 3-16:0) [lipid particle]

2596. TAG (1-16:1, 2-16:1, 3-16:0) transport, ER membrane-lipid particle (reversible) (r_3689_REV)
   triglyceride (1-16:1, 2-16:1, 3-16:0) [lipid particle] → triglyceride (1-16:1, 2-16:1, 3-16:0) [endoplasmic reticulum membrane]

2597. TAG (1-16:1, 2-16:1, 3-16:1) transport, ER membrane-lipid particle (r_3690)
   triglyceride (1-16:1, 2-16:1, 3-16:1) [endoplasmic reticulum membrane] → triglyceride (1-16:1, 2-16:1, 3-16:1) [lipid particle]

2598. TAG (1-16:1, 2-16:1, 3-16:1) transport, ER membrane-lipid particle (reversible) (r_3690_REV)
   triglyceride (1-16:1, 2-16:1, 3-16:1) [lipid particle] → triglyceride (1-16:1, 2-16:1, 3-16:1) [endoplasmic reticulum membrane]

2599. TAG (1-16:1, 2-16:1, 3-18:0) transport, ER membrane-lipid particle (r_3691)
   triglyceride (1-16:1, 2-16:1, 3-18:0) [endoplasmic reticulum membrane] → triglyceride (1-16:1, 2-16:1, 3-18:0) [lipid particle]

2600. TAG (1-16:1, 2-16:1, 3-18:0) transport, ER membrane-lipid particle (reversible) (r_3691_REV)
   triglyceride (1-16:1, 2-16:1, 3-18:0) [lipid particle] → triglyceride (1-16:1, 2-16:1, 3-18:0) [endoplasmic reticulum membrane]

2601. TAG (1-16:1, 2-16:1, 3-18:1) transport, ER membrane-lipid particle (r_3692)
   triglyceride (1-16:1, 2-16:1, 3-18:1) [endoplasmic reticulum membrane] → triglyceride (1-16:1, 2-16:1, 3-18:1) [lipid particle]

2602. TAG (1-16:1, 2-16:1, 3-18:1) transport, ER membrane-lipid particle (reversible) (r_3692_REV)
   triglyceride (1-16:1, 2-16:1, 3-18:1) [lipid particle] → triglyceride (1-16:1, 2-16:1, 3-18:1) [endoplasmic reticulum membrane]

2603. TAG (1-18:0, 2-16:1, 3-16:0) transport, ER membrane-lipid particle (r_3693)
   triglyceride (1-18:0, 2-16:1, 3-16:0) [endoplasmic reticulum membrane] → triglyceride (1-18:0, 2-16:1, 3-16:0) [lipid particle]

2604. TAG (1-18:0, 2-16:1, 3-16:0) transport, ER membrane-lipid particle (reversible) (r_3693_REV)
   triglyceride (1-18:0, 2-16:1, 3-16:0) [lipid particle] → triglyceride (1-18:0, 2-16:1, 3-16:0) [endoplasmic reticulum membrane]

2605. TAG (1-18:0, 2-16:1, 3-16:1) transport, ER membrane-lipid particle (r_3694)
   triglyceride (1-18:0, 2-16:1, 3-16:1) [endoplasmic reticulum membrane] → triglyceride (1-18:0, 2-16:1, 3-16:1) [lipid particle]

2606. TAG (1-18:0, 2-16:1, 3-16:1) transport, ER membrane-lipid particle (reversible) (r_3694_REV)
   triglyceride (1-18:0, 2-16:1, 3-16:1) [lipid particle] → triglyceride (1-18:0, 2-16:1, 3-16:1) [endoplasmic reticulum membrane]

2607. TAG (1-18:0, 2-16:1, 3-18:0) transport, ER membrane-lipid particle (r_3695)
   triglyceride (1-18:0, 2-16:1, 3-18:0) [endoplasmic reticulum membrane] → triglyceride (1-18:0, 2-16:1, 3-18:0) [lipid particle]

2608. TAG (1-18:0, 2-16:1, 3-18:0) transport, ER membrane-lipid particle (reversible) (r_3695_REV)
   triglyceride (1-18:0, 2-16:1, 3-18:0) [lipid particle] → triglyceride (1-18:0, 2-16:1, 3-18:0) [endoplasmic reticulum membrane]

2609. TAG (1-18:0, 2-16:1, 3-18:1) transport, ER membrane-lipid particle (r_3696)
   triglyceride (1-18:0, 2-16:1, 3-18:1) [endoplasmic reticulum membrane] → triglyceride (1-18:0, 2-16:1, 3-18:1) [lipid particle]

2610. TAG (1-18:0, 2-16:1, 3-18:1) transport, ER membrane-lipid particle (reversible) (r_3696_REV)
   triglyceride (1-18:0, 2-16:1, 3-18:1) [lipid particle] → triglyceride (1-18:0, 2-16:1, 3-18:1) [endoplasmic reticulum membrane]

2611. TAG (1-18:1, 2-16:1, 3-16:0) transport, ER membrane-lipid particle (r_3697)
   triglyceride (1-18:1, 2-16:1, 3-16:0) [endoplasmic reticulum membrane] → triglyceride (1-18:1, 2-16:1, 3-16:0) [lipid particle]

2612. TAG (1-18:1, 2-16:1, 3-16:0) transport, ER membrane-lipid particle (reversible) (r_3697_REV)
   triglyceride (1-18:1, 2-16:1, 3-16:0) [lipid particle] → triglyceride (1-18:1, 2-16:1, 3-16:0) [endoplasmic reticulum membrane]

2613. TAG (1-18:1, 2-16:1, 3-16:1) transport, ER membrane-lipid particle (r_3698)
   triglyceride (1-18:1, 2-16:1, 3-16:1) [endoplasmic reticulum membrane] → triglyceride (1-18:1, 2-16:1, 3-16:1) [lipid particle]

2614. TAG (1-18:1, 2-16:1, 3-16:1) transport, ER membrane-lipid particle (reversible) (r_3698_REV)
   triglyceride (1-18:1, 2-16:1, 3-16:1) [lipid particle] → triglyceride (1-18:1, 2-16:1, 3-16:1) [endoplasmic reticulum membrane]